AGORA2 Lactobacillus paraplantarum D2 1: Glyoxylate and dicarboxylate metabolism
Organism: Lactobacillus paraplantarum D2 1
6 reactions and 5 genes.
Reactions are grouped by the subsystem they have in other AGORA2 strains.

1. Glycolate dehydrogenase (NAD), EC 1.1.1.26
   glyoxylate + H+ + NADH -> glycolate + NAD+  (cytoplasm)
   Genes: LPPLD21_RS04815 and LPPLD21_RS04815

2. Glycolate Dehydrogenase (NADP), EC 1.1.1.79
   glyoxylate + H+ + NADPH -> glycolate + NADP+  (cytoplasm)
   Genes: LPPLD21_RS04815 and LPPLD21_RS04815

3. Phosphoglycolate Phosphatase, EC 3.1.3.18
   2-phosphonatoglycolate(3-) + H2O -> glycolate + phosphate  (cytoplasm)
   Genes: LPPLD21_RS02330

4. L(+)-tartrate dehydratase, EC 4.2.1.32
   L-tartrate -> H2O + Oxaloacetate  (cytoplasm)
   Genes: LPPLD21_RS10300 or LPPLD21_RS10305

5. tartronate semialdehyde reductase irreversible
   2-Hydroxy-3-oxopropanoate + H+ + NADH -> D-glycerate + NAD+  (cytoplasm)
   Genes: LPPLD21_RS09115

6. tartronate semialdehyde reductase, NADP, EC 1.1.1.60
   2-Hydroxy-3-oxopropanoate + H+ + NADPH <-> D-glycerate + NADP+  (cytoplasm)
   Genes: LPPLD21_RS09115

Genes: LPPLD21_RS04815, LPPLD21_RS02330, LPPLD21_RS10300, LPPLD21_RS10305, LPPLD21_RS09115